A KEGG organism pathway
Organism: Anopheles nili (Eukaryotes > Animals > Insects > Diptera)
Derived from the reference map by orthology, which does not show that the pathway is active here.
Only part of this genome's gene assignments is listed here.

## Reaction sequence 1 (genes listed for only part of it)
1) L-Methionine => S-Adenosyl-L-methionine. Orthophosphate + Diphosphate + S-Adenosyl-L-methionine <=> ATP + L-Methionine + H2O (R00177, EC 2.5.1.6). Catalysed by S-adenosylmethionine synthetase: Sam-S (128727408).
2) S-Adenosyl-L-methionine => S-Adenosyl-L-homocysteine. Reaction R04858.
3) S-Adenosyl-L-homocysteine => L-Homocysteine. Reaction R00192.
4) L-Serine + L-Homocysteine => L-Cystathionine. L-Serine + L-Homocysteine <=> L-Cystathionine + H2O (R01290, EC 4.2.1.22). Catalysed by cystathionine beta-synthase: 128728753.

## Further reactions
Tetrahydrofolate <=> 5,10-Methylenetetrahydrofolate. 5,10-Methylenetetrahydrofolate + Glycine + H2O <=> Tetrahydrofolate + L-Serine (R00945, EC 2.1.2.1). Catalysed by glycine hydroxymethyltransferase: Shmt (128729280).
Sarcosine => Glycine. Sarcosine + Tetrahydrofolate + Electron-transferring flavoprotein <=> Glycine + 5,10-Methylenetetrahydrofolate + Reduced electron-transferring flavoprotein (R00611, EC 1.5.8.3). Catalysed by sarcosine dehydrogenase: Sardh (128723660).
Betaine aldehyde => Betaine. Betaine aldehyde + NAD+ + H2O <=> Betaine + NADH + 2 H+ (R02565, EC 1.2.1.8). Catalysed by aldehyde dehydrogenase family 7 member A1: Aldh7A1 (128729241).
Betaine aldehyde => Betaine. Betaine aldehyde + NADP+ + H2O <=> Betaine + NADPH + 2 H+ (R02566, EC 1.2.1.8). Catalysed by aldehyde dehydrogenase family 7 member A1: Aldh7A1.
Tetrahydrofolate <=> 5,10-Methylenetetrahydrofolate. [Protein]-S8-aminomethyldihydrolipoyllysine + Tetrahydrofolate <=> Dihydrolipoylprotein + 5,10-Methylenetetrahydrofolate + Ammonia (R04125, EC 2.1.2.10). Catalysed by glycine cleavage system T protein (aminomethyltransferase): 128732154.
Dihydrofolate <=> Tetrahydrofolate. Tetrahydrofolate + NAD+ <=> Dihydrofolate + NADH + H+ (R00936, EC 1.5.1.3). Catalysed by dihydrofolate reductase: Dhfr (128722950).
Dihydrofolate <=> Tetrahydrofolate. Tetrahydrofolate + NADP+ <=> Dihydrofolate + NADPH + H+ (R00939, EC 1.5.1.3). Catalysed by dihydrofolate reductase: Dhfr.
5,10-Methenyltetrahydrofolate => Folinic acid. Folinic acid <=> 5,10-Methenyltetrahydrofolate + H2O (R02300, EC 2.1.2.10). Catalysed by glycine cleavage system T protein (aminomethyltransferase): 128732154.
Folinic acid => 5,10-Methenyltetrahydrofolate. ATP + Folinic acid + H+ <=> ADP + Orthophosphate + 5,10-Methenyltetrahydrofolate (R02301, EC 6.3.3.2). Catalysed by 5-formyltetrahydrofolate cyclo-ligase: Mthfs (128725767).
5,10-Methenyltetrahydrofolate => Tetrahydrofolate. 5'-Phosphoribosylglycinamide + 5,10-Methenyltetrahydrofolate + H2O <=> 5'-Phosphoribosyl-N-formylglycinamide + Tetrahydrofolate (R04326, EC 2.1.2.2). Catalysed by phosphoribosylamine--glycine ligase / phosphoribosylglycinamide formyltransferase / phosphoribosylformylglycinamidine cyclo-ligase: Gart (128722450).
10-Formyltetrahydrofolate => Tetrahydrofolate. 10-Formyltetrahydrofolate + NADP+ + H2O <=> Tetrahydrofolate + CO2 + NADPH + H+ (R00941, EC 1.5.1.6). Catalysed by formyltetrahydrofolate dehydrogenase: 128726220.
10-Formyltetrahydrofolate <=> Tetrahydrofolate. 10-Formyltetrahydrofolate + 5'-Phosphoribosylglycinamide <=> Tetrahydrofolate + 5'-Phosphoribosyl-N-formylglycinamide (R04325, EC 2.1.2.2). Catalysed by phosphoribosylamine--glycine ligase / phosphoribosylglycinamide formyltransferase / phosphoribosylformylglycinamidine cyclo-ligase: Gart.
10-Formyltetrahydrofolate <=> Tetrahydrofolate. 10-Formyltetrahydrofolate + 1-(5'-Phosphoribosyl)-5-amino-4-imidazolecarboxamide <=> Tetrahydrofolate + 1-(5'-Phosphoribosyl)-5-formamido-4-imidazolecarboxamide (R04560, EC 2.1.2.3). Catalysed by phosphoribosylaminoimidazolecarboxamide formyltransferase / IMP cyclohydrolase: 128730764.
Glycine + S-Adenosyl-L-methionine => Sarcosine + S-Adenosyl-L-homocysteine. S-Adenosyl-L-methionine + Glycine <=> S-Adenosyl-L-homocysteine + Sarcosine (R00367, EC 2.1.1.20). Catalysed by glycine N-methyltransferase: 128730867.
L-Homocysteine => L-Methionine. S-Methyl-L-methionine + L-Homocysteine <=> 2 L-Methionine (R11063, EC 2.1.1.10). Catalysed by homocysteine S-methyltransferase: 128725317.
Folate => Tetrahydrofolate. Tetrahydrofolate + 2 NAD+ <=> Folate + 2 NADH + 2 H+ (R00937, EC 1.5.1.3). Catalysed by dihydrofolate reductase: Dhfr.
Folate => Tetrahydrofolate. Tetrahydrofolate + 2 NADP+ <=> Folate + 2 NADPH + 2 H+ (R00940, EC 1.5.1.3). Catalysed by dihydrofolate reductase: Dhfr.
Folate <=> Dihydrofolate. Dihydrofolate + NAD+ <=> Folate + NADH + H+ (R02235, EC 1.5.1.3). Catalysed by dihydrofolate reductase: Dhfr.
Folate <=> Dihydrofolate. Dihydrofolate + NADP+ <=> Folate + NADPH + H+ (R02236, EC 1.5.1.3). Catalysed by dihydrofolate reductase: Dhfr.

## Other genes on the map
128720241: dihydrolipoyl dehydrogenase [K00382; EC 1.8.1.4]
ppl (128725636): glycine cleavage system H protein [K02437]

Name of this pathway: One carbon pool by folate - Anopheles nili
KEGG pathway anil00670
Class: Metabolism > Metabolism of cofactors and vitamins
